3,4-dihydroxybenzoate biosynthesis in Glycomyces artemisiae

Class: Aromatic compound metabolism. Proteins placed by automatic annotation (unreviewed entries).

Sub-pathway: 3,4-dihydroxybenzoate from 3-dehydroquinate
Step 2 of 2: 3-dehydroshikimate dehydratase (EC 4.2.1.118). Genes: B0I28_108101 (A0A2T0UFR4)
  3-dehydroshikimate = 3,4-dihydroxybenzoate + H2O [RHEA:24848]
